7-cyano-7-deazaguanine biosynthesis in Dendrosporobacter quercicolus

Class: Purine metabolism. Proteins placed by automatic annotation (unreviewed entries).

Member: 6-carboxytetrahydropterin synthase (EC 4.1.2.50). Genes: SAMN04488502_101527 (A0A1G9M0U8)
  7,8-dihydroneopterin 3'-triphosphate + H2O = 6-carboxy-5,6,7,8-tetrahydropterin + triphosphate + acetaldehyde + 2 H(+) [RHEA:27966]
Member: 7-carboxy-7-deazaguanine synthase (EC 4.3.99.3). Genes: queE (SAMN04488502_101526, A0A1G9M0M2)
  6-carboxy-5,6,7,8-tetrahydropterin + H(+) = 7-carboxy-7-carbaguanine + NH4(+) [RHEA:27974]
Member: 7-cyano-7-deazaguanine synthase (EC 6.3.4.20). Genes: queC (SAMN04488502_101338, A0A1G9LG38)
  7-carboxy-7-carbaguanine + NH4(+) + 2 ATP = 7-cyano-7-carbaguanine + 2 AMP + 2 diphosphate + 2 H(+) [RHEA:27982]
